Pathway: Purine metabolism - Bradyrhizobium guangdongense
KEGG pathway bgq00230
Organism: Bradyrhizobium guangdongense (Prokaryotes > Bacteria > Alphaproteobacteria > Bradyrhizobium)
Derived from the reference map by orthology, which does not show that the pathway is active here.
Class: Metabolism > Nucleotide metabolism

[De novo purine biosynthesis, PRPP + glutamine => IMP (module M00048, complete in this genome)]
Step 1: 5-Phospho-alpha-D-ribose 1-diphosphate + L-Glutamine => 5-Phosphoribosylamine. 5-Phosphoribosylamine + Diphosphate + L-Glutamate <=> L-Glutamine + 5-Phospho-alpha-D-ribose 1-diphosphate + H2O (R01072, EC 2.4.2.14). Catalysed by amidophosphoribosyltransferase: X265_16905, X265_35745, X265_35925.
Step 2: 5-Phosphoribosylamine => 5'-Phosphoribosylglycinamide. ATP + 5-Phosphoribosylamine + Glycine <=> ADP + Orthophosphate + 5'-Phosphoribosylglycinamide (R04144, EC 6.3.4.13). Catalysed by phosphoribosylamine---glycine ligase: X265_31785.
Step 3: 5'-Phosphoribosylglycinamide => 5'-Phosphoribosyl-N-formylglycinamide. 10-Formyltetrahydrofolate + 5'-Phosphoribosylglycinamide <=> Tetrahydrofolate + 5'-Phosphoribosyl-N-formylglycinamide (R04325, EC 2.1.2.2). Catalysed by phosphoribosylglycinamide formyltransferase 1: X265_17195.
Step 4: 5'-Phosphoribosyl-N-formylglycinamide => 2-(Formamido)-N1-(5'-phosphoribosyl)acetamidine. ATP + 5'-Phosphoribosyl-N-formylglycinamide + L-Glutamine + H2O <=> ADP + Orthophosphate + 2-(Formamido)-N1-(5'-phosphoribosyl)acetamidine + L-Glutamate (R04463, EC 6.3.5.3). Catalysed by phosphoribosylformylglycinamidine synthase subunit PurS: X265_15020; phosphoribosylformylglycinamidine synthase subunit PurQ / glutaminase: X265_15035; phosphoribosylformylglycinamidine synthase subunit PurL: X265_15045.
Step 5: 2-(Formamido)-N1-(5'-phosphoribosyl)acetamidine => Aminoimidazole ribotide. ATP + 2-(Formamido)-N1-(5'-phosphoribosyl)acetamidine <=> ADP + Orthophosphate + Aminoimidazole ribotide (R04208, EC 6.3.3.1). Catalysed by phosphoribosylformylglycinamidine cyclo-ligase: X265_17190.
Step 6: Aminoimidazole ribotide => 5-Carboxyamino-1-(5-phospho-D-ribosyl)imidazole. ATP + Aminoimidazole ribotide + HCO3- <=> ADP + Orthophosphate + 5-Carboxyamino-1-(5-phospho-D-ribosyl)imidazole (R07404, EC 6.3.4.18). Catalysed by 5-(carboxyamino)imidazole ribonucleotide synthase: X265_07660.
Step 7: 5-Carboxyamino-1-(5-phospho-D-ribosyl)imidazole <=> 1-(5-Phospho-D-ribosyl)-5-amino-4-imidazolecarboxylate (R07405, EC 5.4.99.18). Catalysed by 5-(carboxyamino)imidazole ribonucleotide mutase: purE (X265_07665).
Step 8: 1-(5-Phospho-D-ribosyl)-5-amino-4-imidazolecarboxylate <=> 1-(5'-Phosphoribosyl)-5-amino-4-(N-succinocarboxamide)-imidazole. ATP + 1-(5-Phospho-D-ribosyl)-5-amino-4-imidazolecarboxylate + L-Aspartate <=> ADP + Orthophosphate + 1-(5'-Phosphoribosyl)-5-amino-4-(N-succinocarboxamide)-imidazole (R04591, EC 6.3.2.6). Catalysed by phosphoribosylaminoimidazole-succinocarboxamide synthase: X265_00090, X265_15015.
Step 9: 1-(5'-Phosphoribosyl)-5-amino-4-(N-succinocarboxamide)-imidazole <=> 1-(5'-Phosphoribosyl)-5-amino-4-imidazolecarboxamide. 1-(5'-Phosphoribosyl)-5-amino-4-(N-succinocarboxamide)-imidazole <=> Fumarate + 1-(5'-Phosphoribosyl)-5-amino-4-imidazolecarboxamide (R04559, EC 4.3.2.2). Catalysed by adenylosuccinate lyase: X265_15005.
Step 10: 1-(5'-Phosphoribosyl)-5-amino-4-imidazolecarboxamide => 1-(5'-Phosphoribosyl)-5-formamido-4-imidazolecarboxamide. 10-Formyltetrahydrofolate + 1-(5'-Phosphoribosyl)-5-amino-4-imidazolecarboxamide <=> Tetrahydrofolate + 1-(5'-Phosphoribosyl)-5-formamido-4-imidazolecarboxamide (R04560, EC 2.1.2.3). Catalysed by phosphoribosylaminoimidazolecarboxamide formyltransferase / IMP cyclohydrolase: purH (X265_01345).
Step 11: 1-(5'-Phosphoribosyl)-5-formamido-4-imidazolecarboxamide <=> IMP. IMP + H2O <=> 1-(5'-Phosphoribosyl)-5-formamido-4-imidazolecarboxamide (R01127, EC 3.5.4.10). Catalysed by phosphoribosylaminoimidazolecarboxamide formyltransferase / IMP cyclohydrolase: purH.

[Adenine ribonucleotide degradation, AMP => Urate (module M00958, complete in this genome)]
Step 1: AMP => IMP. Reaction R00181. No gene is listed for this step.
Step 2: IMP => Inosine. IMP + H2O <=> Inosine + Orthophosphate (R01126, EC 3.1.3.5). Catalysed by 5'-nucleotidase: X265_27660; 5'/3'-nucleotidase: X265_20290.
Step 3: From the substrate of step 1: AMP => Adenosine. AMP + H2O <=> Adenosine + Orthophosphate (R00183, EC 3.1.3.5). Catalysed by 5'-nucleotidase: X265_27660; 5'/3'-nucleotidase: X265_20290.
Step 4: Adenosine => Inosine. Adenosine + H2O <=> Inosine + Ammonia (R01560, EC 3.5.4.4). Catalysed by purine-nucleoside/S-methyl-5'-thioadenosine phosphorylase / adenosine deaminase: pgeF (X265_31570).
Step 5: Inosine <=> Hypoxanthine. Inosine + Orthophosphate <=> Hypoxanthine + alpha-D-Ribose 1-phosphate (R01863, EC 2.4.2.1). Catalysed by purine-nucleoside/S-methyl-5'-thioadenosine phosphorylase / adenosine deaminase: pgeF.
Step 6: Hypoxanthine => Xanthine. Hypoxanthine + NAD+ + H2O <=> Xanthine + NADH + H+ (R01768, EC 1.17.1.4). Catalysed by xanthine dehydrogenase YagR molybdenum-binding subunit: X265_29115, X265_29980; xanthine dehydrogenase YagS FAD-binding subunit: X265_29120, X265_29985; xanthine dehydrogenase YagT iron-sulfur-binding subunit: X265_29125, X265_29990.
Step 7: Xanthine => Urate. Xanthine + NAD+ + H2O <=> Urate + NADH + H+ (R02103, EC 1.17.1.4). Catalysed by xanthine dehydrogenase YagR molybdenum-binding subunit: X265_29115, X265_29980; xanthine dehydrogenase YagS FAD-binding subunit: X265_29120, X265_29985; xanthine dehydrogenase YagT iron-sulfur-binding subunit: X265_29125, X265_29990.

[Guanine ribonucleotide biosynthesis, IMP => GDP,GTP (module M00050, complete in this genome)]
Step 1: IMP => Xanthosine 5'-phosphate. IMP + NAD+ + H2O <=> Xanthosine 5'-phosphate + NADH + H+ (R01130, EC 1.1.1.205). Catalysed by IMP dehydrogenase: X265_23530.
Step 2: Xanthosine 5'-phosphate => GMP. ATP + Xanthosine 5'-phosphate + Ammonia <=> AMP + Diphosphate + GMP (R01230, EC 6.3.5.2). Catalysed by GMP synthase (glutamine-hydrolysing): X265_23475, X265_01495. Alternatively: ATP + Xanthosine 5'-phosphate + L-Glutamine + H2O <=> AMP + Diphosphate + GMP + L-Glutamate (R01231, EC 6.3.5.2). Catalysed by GMP synthase (glutamine-hydrolysing): X265_23475, X265_01495.
Step 3: GMP <=> GDP. ATP + GMP <=> ADP + GDP (R00332, EC 2.7.4.8). Catalysed by guanylate kinase: X265_17050.
Step 4: GDP <=> GTP. ATP + GDP <=> ADP + GTP (R00330, EC 2.7.4.6). Catalysed by nucleoside-diphosphate kinase: X265_17145.

[Adenine ribonucleotide biosynthesis, IMP => ADP,ATP (module M00049, complete in this genome)]
Step 1: IMP => N6-(1,2-Dicarboxyethyl)-AMP. GTP + IMP + L-Aspartate <=> GDP + Orthophosphate + N6-(1,2-Dicarboxyethyl)-AMP (R01135, EC 6.3.4.4). Catalysed by adenylosuccinate synthase: X265_07895.
Step 2: N6-(1,2-Dicarboxyethyl)-AMP => AMP. N6-(1,2-Dicarboxyethyl)-AMP <=> Fumarate + AMP (R01083, EC 4.3.2.2). Catalysed by adenylosuccinate lyase: X265_15005.
Step 3: AMP <=> ADP. ATP + AMP <=> 2 ADP (R00127, EC 2.7.4.3). Catalysed by adenylate kinase: X265_22730.
Step 4: ADP <=> ATP. ATP + NDP <=> ADP + Nucleoside triphosphate (R00331, EC 2.7.4.6). Catalysed by nucleoside-diphosphate kinase: X265_17145.

[Deoxyribonucleotide biosynthesis, ADP/GDP/CDP/UDP => dATP/dGTP/dCTP/dUTP (module M00053, partly present)]
Step 1: ADP => dADP. dADP + Thioredoxin disulfide + H2O <=> Thioredoxin + ADP (R02017, EC 1.17.4.1). Catalysed by ribonucleoside-diphosphate reductase alpha chain: X265_17890.
Step 2: dADP <=> dATP. ATP + dADP <=> ADP + dATP (R01137, EC 2.7.4.6). Catalysed by nucleoside-diphosphate kinase: X265_17145.
Step 3: New starting compound: GDP => dGDP. dGDP + Thioredoxin disulfide + H2O <=> GDP + Thioredoxin (R02019, EC 1.17.4.1). Catalysed by ribonucleoside-diphosphate reductase alpha chain: X265_17890.
Step 4: dGDP <=> dGTP. ATP + dGDP <=> ADP + dGTP (R01857, EC 2.7.4.6). Catalysed by nucleoside-diphosphate kinase: X265_17145.
Step 5: New starting compound: CDP => dCDP. dCDP + Thioredoxin disulfide + H2O <=> Thioredoxin + CDP (R02024, EC 1.17.4.1). Catalysed by ribonucleoside-diphosphate reductase alpha chain: X265_17890.
Step 6: dCDP => dCTP. ATP + dCDP <=> ADP + dCTP (R02326, EC 2.7.4.6). Catalysed by nucleoside-diphosphate kinase: X265_17145.
Step 7: New starting compound: UDP => dUDP. dUDP + Thioredoxin disulfide + H2O <=> Thioredoxin + UDP (R02018, EC 1.17.4.1). Catalysed by ribonucleoside-diphosphate reductase alpha chain: X265_17890.
Step 8: dUDP => dUTP. ATP + dUDP <=> ADP + dUTP (R02331, EC 2.7.4.6). Catalysed by nucleoside-diphosphate kinase: X265_17145.

[Guanine ribonucleotide degradation, GMP => Urate (module M00959, partly present)]
Step 1: GMP => Guanosine. GMP + H2O <=> Guanosine + Orthophosphate (R01227, EC 3.1.3.5). Catalysed by 5'-nucleotidase: X265_27660; 5'/3'-nucleotidase: X265_20290.
Step 2: Guanosine <=> Guanine. Guanosine + Orthophosphate <=> Guanine + alpha-D-Ribose 1-phosphate (R02147, EC 2.4.2.1). Catalysed by purine-nucleoside/S-methyl-5'-thioadenosine phosphorylase / adenosine deaminase: pgeF.
Step 3: Guanine => Xanthine. Reaction R01676. No gene is listed for this step.
Step 4: Xanthine => Urate. Reaction R02103 (X265_29115, X265_29980, X265_29120, X265_29985, X265_29125, X265_29990), as in step 7 of module M00958.

[Further reactions]
5-Hydroxy-2-oxo-4-ureido-2,5-dihydro-1H-imidazole-5-carboxylate => (S)-Allantoin. 5-Hydroxy-2-oxo-4-ureido-2,5-dihydro-1H-imidazole-5-carboxylate <=> (S)-Allantoin + CO2 (R06604, EC 4.1.1.97). Catalysed by 2-oxo-4-hydroxy-4-carboxy-5-ureidoimidazoline decarboxylase: X265_11675.
(S)-Allantoin <=> Allantoate. (S)-Allantoin + H2O <=> Allantoate (R02425, EC 3.5.2.5). Catalysed by allantoinase: puuE (X265_11670).
D-Ribose 5-phosphate => 5-Phospho-alpha-D-ribose 1-diphosphate. ATP + D-Ribose 5-phosphate <=> AMP + 5-Phospho-alpha-D-ribose 1-diphosphate (R01049, EC 2.7.6.1). Catalysed by ribose-phosphate pyrophosphokinase: X265_25425, X265_31580.
1-(5'-Phosphoribosyl)-5-amino-4-imidazolecarboxamide <=> 5-Amino-4-imidazolecarboxyamide. 1-(5'-Phosphoribosyl)-5-amino-4-imidazolecarboxamide + Diphosphate <=> 5-Amino-4-imidazolecarboxyamide + 5-Phospho-alpha-D-ribose 1-diphosphate (R04378, EC 2.4.2.7). Catalysed by adenine phosphoribosyltransferase: X265_28610.
AMP => Adenine. AMP + H2O <=> Adenine + D-Ribose 5-phosphate (R00182, EC 3.2.2.4). Catalysed by AMP nucleosidase: X265_33645.
Adenine => Hypoxanthine. Adenine + H2O <=> Hypoxanthine + Ammonia (R01244, EC 3.5.4.2). Catalysed by adenine deaminase: X265_25185.
dAMP <=> dADP. ATP + dAMP <=> ADP + dADP (R01547, EC 2.7.4.3). Catalysed by adenylate kinase: X265_22730.
dAMP <=> Deoxyadenosine. dAMP + H2O <=> Deoxyadenosine + Orthophosphate (R02088, EC 3.1.3.5, 3.1.3.89). Catalysed by 5'-nucleotidase: X265_27660; 5'/3'-nucleotidase: X265_20290; 5'-nucleotidase: X265_28270.
AMP <=> Adenine. AMP + Diphosphate <=> Adenine + 5-Phospho-alpha-D-ribose 1-diphosphate (R00190, EC 2.4.2.7). Catalysed by adenine phosphoribosyltransferase: X265_28610.
Adenosine <=> Adenine. Adenosine + Orthophosphate <=> Adenine + alpha-D-Ribose 1-phosphate (R01561, EC 2.4.2.1). Catalysed by purine-nucleoside/S-methyl-5'-thioadenosine phosphorylase / adenosine deaminase: pgeF.
Xanthine => Xanthosine 5'-phosphate. Xanthosine 5'-phosphate + Diphosphate <=> Xanthine + 5-Phospho-alpha-D-ribose 1-diphosphate (R02142, EC 2.4.2.22). Catalysed by xanthine phosphoribosyltransferase: X265_15585.
Xanthosine 5'-phosphate => Xanthosine. Xanthosine 5'-phosphate + H2O <=> Xanthosine + Orthophosphate (R02719, EC 3.1.3.5). Catalysed by 5'-nucleotidase: X265_27660; 5'/3'-nucleotidase: X265_20290.
(S)-Allantoin <=> (R)(-)-Allantoin (R03925, EC 5.1.99.3). Catalysed by allantoin racemase: X265_15785.
(S)-Ureidoglycine => (S)-Ureidoglycolate. (S)-Ureidoglycine + H2O <=> (S)-Ureidoglycolate + Ammonia (R05554, EC 3.5.3.26). Catalysed by (S)-ureidoglycine aminohydrolase: X265_05375.
(S)-Ureidoglycolate <=> Urea + Glyoxylate. (S)-Ureidoglycolate <=> Glyoxylate + Urea (R00776, EC 4.3.2.3). Catalysed by ureidoglycolate lyase: X265_05370.
Urea => HCO3- + Ammonia. Urea + 2 H2O <=> HCO3- + 2 Ammonia (R13420, EC 3.5.1.5). Catalysed by urease subunit alpha: ureC (X265_06710); urease subunit beta: X265_06700; urease subunit gamma: X265_06695.
ATP => AMP. ATP + H2O <=> AMP + Diphosphate (R00087, EC 3.6.1.9). Catalysed by nucleoside triphosphate diphosphatase: X265_19175.
ATP => 3',5'-Cyclic AMP. ATP <=> 3',5'-Cyclic AMP + Diphosphate (R00089, EC 4.6.1.1). Catalysed by adenylate cyclase: X265_29515, X265_15400, X265_29785, X265_21590, X265_30515, X265_32320, X265_33710, X265_12505, X265_17565.
3',5'-Cyclic AMP => AMP. 3',5'-Cyclic AMP + H2O <=> AMP (R00191, EC 3.1.4.53). Catalysed by 3',5'-cyclic-AMP phosphodiesterase: X265_17255.
Guanine => GMP. GMP + Diphosphate <=> Guanine + 5-Phospho-alpha-D-ribose 1-diphosphate (R01229, EC 2.4.2.22). Catalysed by xanthine phosphoribosyltransferase: X265_15585.
dGTP => dGMP. dGTP + H2O <=> dGMP + Diphosphate (R01855, EC 3.6.1.-). Catalysed by XTP/dITP diphosphohydrolase: rdgB (X265_00850).
dGMP <=> Deoxyguanosine. dGMP + H2O <=> Deoxyguanosine + Orthophosphate (R01968, EC 3.1.3.5, 3.1.3.89). Catalysed by 5'-nucleotidase: X265_27660; 5'/3'-nucleotidase: X265_20290; 5'-nucleotidase: X265_28270.
dGMP <=> dGDP. ATP + dGMP <=> ADP + dGDP (R02090, EC 2.7.4.8). Catalysed by guanylate kinase: X265_17050.
N6-Succino-2-amino-2'-deoxyadenylate => dZMP. N6-Succino-2-amino-2'-deoxyadenylate <=> dZMP + Fumarate (R12851, EC 4.3.2.2). Catalysed by adenylosuccinate lyase: X265_15005.
dZMP => dZDP. dZMP + ATP <=> dZDP + ADP (R12852, EC 2.7.4.8). Catalysed by guanylate kinase: X265_17050.
dZDP => dZTP. dZDP + ATP <=> dZTP + ADP (R12853, EC 2.7.4.6). Catalysed by nucleoside-diphosphate kinase: X265_17145.
dGTP => Deoxyguanosine. dGTP + H2O <=> Deoxyguanosine + Triphosphate (R01856, EC 3.1.5.1). Catalysed by dGTPase: X265_20345.
GTP => GMP. GTP + H2O <=> GMP + Diphosphate (R00426, EC 3.6.1.9). Catalysed by nucleoside triphosphate diphosphatase: X265_19175.
GTP => Guanosine 3'-diphosphate 5'-triphosphate. ATP + GTP <=> AMP + Guanosine 3'-diphosphate 5'-triphosphate (R00429, EC 2.7.6.5). Catalysed by GTP diphosphokinase / guanosine-3',5'-bis(diphosphate) 3'-diphosphatase: X265_21660.
Guanosine 3'-diphosphate 5'-triphosphate <=> Guanosine 3',5'-bis(diphosphate). Guanosine 3'-diphosphate 5'-triphosphate + H2O <=> Guanosine 3',5'-bis(diphosphate) + Orthophosphate (R03409, EC 3.6.1.11, 3.6.1.40). Catalysed by exopolyphosphatase / guanosine-5'-triphosphate,3'-diphosphate pyrophosphatase: X265_23570, ppx (X265_17170).
Guanosine 3',5'-bis(diphosphate) <=> GDP. Guanosine 3',5'-bis(diphosphate) + H2O <=> GDP + Diphosphate (R00336, EC 3.1.7.2). Catalysed by GTP diphosphokinase / guanosine-3',5'-bis(diphosphate) 3'-diphosphatase: X265_21660; guanosine-3',5'-bis(diphosphate) 3'-pyrophosphohydrolase: X265_06705.
GTP => 3',5'-Cyclic GMP. GTP <=> 3',5'-Cyclic GMP + Diphosphate (R00434, EC 4.6.1.1). Catalysed by adenylate cyclase: X265_29515, X265_15400, X265_29785, X265_21590, X265_30515, X265_32320, X265_33710, X265_12505, X265_17565.
IDP <=> ITP. ATP + IDP <=> ADP + ITP (R00722, EC 2.7.4.6). Catalysed by nucleoside-diphosphate kinase: X265_17145.
ITP => IMP. ITP + H2O <=> IMP + Diphosphate (R00720, EC 3.6.1.66). Catalysed by XTP/dITP diphosphohydrolase: rdgB; nucleoside triphosphate diphosphatase: X265_19175.
alpha-D-Ribose 1-phosphate <=> D-Ribose 5-phosphate (R01057, EC 5.4.2.2, 5.4.2.7). Catalysed by phosphoglucomutase: X265_29235; phosphopentomutase: X265_08420; phosphomannomutase / phosphoglucomutase: X265_04400.
XTP => Xanthosine 5'-phosphate. XTP + H2O <=> Xanthosine 5'-phosphate + Diphosphate (R02720, EC 3.6.1.66). Catalysed by XTP/dITP diphosphohydrolase: rdgB.
dIDP <=> dITP. ATP + dIDP <=> ADP + dITP (R03530, EC 2.7.4.6). Catalysed by nucleoside-diphosphate kinase: X265_17145.
dITP => 2'-Deoxyinosine 5'-phosphate. dITP + H2O <=> 2'-Deoxyinosine 5'-phosphate + Diphosphate (R03531, EC 3.6.1.66). Catalysed by XTP/dITP diphosphohydrolase: rdgB.
2',3'-Cyclic AMP => 3'-AMP. 2',3'-Cyclic AMP + H2O <=> 3'-AMP (R03537, EC 3.1.4.16). Catalysed by 2',3'-cyclic-nucleotide 2'-phosphodiesterase: X265_07080.
3'-AMP => Adenosine. 3'-AMP + H2O <=> Adenosine + Orthophosphate (R01562, EC 3.1.3.6). Catalysed by 5'/3'-nucleotidase: X265_20290.
2',3'-Cyclic GMP => Guanosine 3'-phosphate. 2',3'-Cyclic GMP + H2O <=> Guanosine 3'-phosphate (R05135, EC 3.1.4.16). Catalysed by 2',3'-cyclic-nucleotide 2'-phosphodiesterase: X265_07080.
Guanosine 3'-phosphate => Guanosine. Guanosine 3'-phosphate + H2O <=> Guanosine + Orthophosphate (R02148, EC 3.1.3.6). Catalysed by 5'/3'-nucleotidase: X265_20290.
Sulfate => Adenylyl sulfate. ATP + Sulfate <=> Diphosphate + Adenylyl sulfate (R00529, EC 2.7.7.4). Catalysed by bifunctional enzyme CysN/CysC: cysC (X265_06795), cysC (X265_12890); sulfate adenylyltransferase subunit 2: X265_06800, X265_12895, X265_01370.
Adenylyl sulfate => 3'-Phosphoadenylyl sulfate. ATP + Adenylyl sulfate <=> ADP + 3'-Phosphoadenylyl sulfate (R00509, EC 2.7.1.25). Catalysed by bifunctional enzyme CysN/CysC: cysC.

[Modules complete in this genome]
De novo purine biosynthesis, PRPP + glutamine => IMP (M00048)
Adenine ribonucleotide biosynthesis, IMP => ADP,ATP (M00049)
Guanine ribonucleotide biosynthesis, IMP => GDP,GTP (M00050)
PRPP biosynthesis, ribose-5P => PRPP (M00005)
Adenine ribonucleotide degradation, AMP => Urate (M00958)
